Organism: Rattus norvegicus (translated from human by orthology)
Evidence: text mining, prediction, high-throughput screens or automatic expansion of pathway diagrams; not curated as such by hand

Text-mined or predicted regulation:
- Transcription factors without a cited paper, each regulates transcription of [this gene product]: A0A0G2JSI8 [RegNetwork, TRED, DoRothEA confidence D]; A0A8I5ZMQ8, A6IHU9, A6KC47, Foxa1, Gata2, Gata3, Hnf4a, Mitf, Prdm14, Spi1, Tal1, Tfap2c [PAZAR, DoRothEA confidence D]; Satb1 [ReMap, DoRothEA confidence D]

Target: A0A8I5Y6V6
Identifier: A0A8I5Y6V6